AALP_AA8G079500 targets
Arabis alpina, PlantRegMap

Method: promoter scan with the factor's binding motif, no further support

Genes with the motif in their promoter (487):
AALP_AA1G013500, AALP_AA1G014500, AALP_AA1G015600, AALP_AA1G025900, AALP_AA1G033400, AALP_AA1G035600, AALP_AA1G038000, AALP_AA1G038100, AALP_AA1G039100, AALP_AA1G040100, AALP_AA1G045800, AALP_AA1G046700, AALP_AA1G049300, AALP_AA1G071200, AALP_AA1G072100, AALP_AA1G075100, AALP_AA1G076400, AALP_AA1G080000, AALP_AA1G094300, AALP_AA1G101500, AALP_AA1G107200, AALP_AA1G111300, AALP_AA1G117200, AALP_AA1G128800, AALP_AA1G131200,
AALP_AA1G131500, AALP_AA1G135100, AALP_AA1G146300, AALP_AA1G149700, AALP_AA1G153900, AALP_AA1G159100, AALP_AA1G164400, AALP_AA1G209300, AALP_AA1G209400, AALP_AA1G210200, AALP_AA1G210900, AALP_AA1G211700, AALP_AA1G222900, AALP_AA1G227000, AALP_AA1G232100, AALP_AA1G232200, AALP_AA1G232800, AALP_AA1G241200, AALP_AA1G243300, AALP_AA1G246000, AALP_AA1G251000, AALP_AA1G255900, AALP_AA1G261700, AALP_AA1G264700, AALP_AA1G266300,
AALP_AA1G271900, AALP_AA1G273700, AALP_AA1G281000, AALP_AA1G281900, AALP_AA1G290800, AALP_AA1G309300, AALP_AA1G312000, AALP_AA1G323000, AALP_AA1G335300, AALP_AA1G341900, AALP_AA1G347000, AALP_AA1G347900, AALP_AA1G348000, AALP_AA1G349400, AALP_AA2G008500, AALP_AA2G010200, AALP_AA2G042800, AALP_AA2G049800, AALP_AA2G051300, AALP_AA2G052000, AALP_AA2G059200, AALP_AA2G074300, AALP_AA2G085600, AALP_AA2G094900, AALP_AA2G097000,
AALP_AA2G101900, AALP_AA2G109100, AALP_AA2G114500, AALP_AA2G115700, AALP_AA2G120000, AALP_AA2G126100, AALP_AA2G128400, AALP_AA2G134500, AALP_AA2G138400, AALP_AA2G140200, AALP_AA2G141200, AALP_AA2G153100, AALP_AA2G155300, AALP_AA2G161800, AALP_AA2G168900, AALP_AA2G170400, AALP_AA2G172400, AALP_AA2G188600, AALP_AA2G210200, AALP_AA2G216000, AALP_AA2G220400, AALP_AA2G224400, AALP_AA2G230700, AALP_AA2G230800, AALP_AA2G233400,
AALP_AA2G240900, AALP_AA2G241100, AALP_AA2G250100, AALP_AA2G250200, AALP_AA2G250400, AALP_AA2G261400, AALP_AA2G262500, AALP_AA3G006600, AALP_AA3G009700, AALP_AA3G009900, AALP_AA3G010000, AALP_AA3G010200, AALP_AA3G018000, AALP_AA3G032600, AALP_AA3G042200, AALP_AA3G045800, AALP_AA3G046800, AALP_AA3G046900, AALP_AA3G049200, AALP_AA3G063300, AALP_AA3G068600, AALP_AA3G068700, AALP_AA3G069000, AALP_AA3G083000, AALP_AA3G089600,
AALP_AA3G095300, AALP_AA3G098200, AALP_AA3G099900, AALP_AA3G113400, AALP_AA3G115600, AALP_AA3G124600, AALP_AA3G131400, AALP_AA3G132000, AALP_AA3G137200, AALP_AA3G141000, AALP_AA3G144100, AALP_AA3G148800, AALP_AA3G154700, AALP_AA3G159500, AALP_AA3G159800, AALP_AA3G172500, AALP_AA3G178900, AALP_AA3G189700, AALP_AA3G201300, AALP_AA3G204400, AALP_AA3G206100, AALP_AA3G207800, AALP_AA3G207900, AALP_AA3G209700, AALP_AA3G214100,
AALP_AA3G222500, AALP_AA3G225700, AALP_AA3G226700, AALP_AA3G226800, AALP_AA3G228700, AALP_AA3G229400, AALP_AA3G236900, AALP_AA3G239200, AALP_AA3G255900, AALP_AA3G257200, AALP_AA3G260200, AALP_AA3G264500, AALP_AA3G267500, AALP_AA3G271700, AALP_AA3G283500, AALP_AA3G284000, AALP_AA3G286600, AALP_AA3G300200, AALP_AA3G306200, AALP_AA3G309800, AALP_AA3G309900, AALP_AA3G311500, AALP_AA3G313100, AALP_AA3G313300, AALP_AA3G341500,
AALP_AA3G344700, AALP_AA3G346400, AALP_AA3G352600, AALP_AA3G374500, AALP_AA4G001200, AALP_AA4G004000, AALP_AA4G014000, AALP_AA4G017400, AALP_AA4G028900, AALP_AA4G064400, AALP_AA4G072800, AALP_AA4G087100, AALP_AA4G091700, AALP_AA4G092300, AALP_AA4G098200, AALP_AA4G099400, AALP_AA4G103100, AALP_AA4G106800, AALP_AA4G108800, AALP_AA4G110700, AALP_AA4G116900, AALP_AA4G122100, AALP_AA4G135700, AALP_AA4G138100, AALP_AA4G149000,
AALP_AA4G149800, AALP_AA4G176400, AALP_AA4G207600, AALP_AA4G207800, AALP_AA4G208400, AALP_AA4G209100, AALP_AA4G214800, AALP_AA4G215800, AALP_AA4G220300, AALP_AA4G225900, AALP_AA4G237100, AALP_AA4G237600, AALP_AA4G240000, AALP_AA4G244700, AALP_AA4G262500, AALP_AA4G266200, AALP_AA4G266300, AALP_AA5G017400, AALP_AA5G017500, AALP_AA5G026100, AALP_AA5G029600, AALP_AA5G045800, AALP_AA5G062500, AALP_AA5G077700, AALP_AA5G079200,
AALP_AA5G087300, AALP_AA5G087400, AALP_AA5G091400, AALP_AA5G100000, AALP_AA5G101400, AALP_AA5G111700, AALP_AA5G115100, AALP_AA5G122300, AALP_AA5G123400, AALP_AA5G125500, AALP_AA5G140000, AALP_AA5G150200, AALP_AA5G163800, AALP_AA5G179000, AALP_AA5G181700, AALP_AA5G196800, AALP_AA5G216200, AALP_AA5G220000, AALP_AA5G225700, AALP_AA5G225800, AALP_AA5G241300, AALP_AA5G245400, AALP_AA5G256100, AALP_AA5G261400, AALP_AA5G267600,
AALP_AA5G273300, AALP_AA5G277300, AALP_AA5G280500, AALP_AA5G290800, AALP_AA5G290900, AALP_AA5G291300, AALP_AA5G291400, AALP_AA6G014800, AALP_AA6G039300, AALP_AA6G044900, AALP_AA6G055800, AALP_AA6G067700, AALP_AA6G071400, AALP_AA6G079700, AALP_AA6G084900, AALP_AA6G086100, AALP_AA6G090400, AALP_AA6G098800, AALP_AA6G103200, AALP_AA6G105900, AALP_AA6G118900, AALP_AA6G133500, AALP_AA6G142300, AALP_AA6G154700, AALP_AA6G155100,
AALP_AA6G156600, AALP_AA6G157400, AALP_AA6G168100, AALP_AA6G182700, AALP_AA6G234000, AALP_AA6G234100, AALP_AA6G240400, AALP_AA6G261200, AALP_AA6G270400, AALP_AA6G272800, AALP_AA6G292400, AALP_AA6G292800, AALP_AA6G298300, AALP_AA6G300500, AALP_AA6G305900, AALP_AA6G306200, AALP_AA6G310400, AALP_AA6G311700, AALP_AA6G312200, AALP_AA6G317500, AALP_AA6G324400, AALP_AA6G324900, AALP_AA6G326200, AALP_AA6G329700, AALP_AA6G330800,
AALP_AA6G335600, AALP_AA6G337500, AALP_AA6G341500, AALP_AA6G351400, AALP_AA6G356000, AALP_AA7G006700, AALP_AA7G021000, AALP_AA7G028000, AALP_AA7G028100, AALP_AA7G033500, AALP_AA7G033700, AALP_AA7G037200, AALP_AA7G038200, AALP_AA7G043800, AALP_AA7G055900, AALP_AA7G059700, AALP_AA7G068400, AALP_AA7G072900, AALP_AA7G073700, AALP_AA7G076400, AALP_AA7G083000, AALP_AA7G084000, AALP_AA7G097500, AALP_AA7G102300, AALP_AA7G110800,
AALP_AA7G128800, AALP_AA7G131300, AALP_AA7G131400, AALP_AA7G132100, AALP_AA7G133100, AALP_AA7G137600, AALP_AA7G139700, AALP_AA7G143400, AALP_AA7G143500, AALP_AA7G152300, AALP_AA7G152400, AALP_AA7G164700, AALP_AA7G166100, AALP_AA7G168100, AALP_AA7G168200, AALP_AA7G180400, AALP_AA7G182800, AALP_AA7G191100, AALP_AA7G193200, AALP_AA7G193400, AALP_AA7G195800, AALP_AA7G201900, AALP_AA7G223300, AALP_AA7G233600, AALP_AA7G250100,
AALP_AA7G251400, AALP_AA7G251500, AALP_AA7G252800, AALP_AA7G261300, AALP_AA7G261400, AALP_AA7G272500, AALP_AA8G000200, AALP_AA8G000300, AALP_AA8G005800, AALP_AA8G015400, AALP_AA8G016900, AALP_AA8G019300, AALP_AA8G019500, AALP_AA8G030400, AALP_AA8G031800, AALP_AA8G032700, AALP_AA8G041300, AALP_AA8G046100, AALP_AA8G053200, AALP_AA8G059100, AALP_AA8G073700, AALP_AA8G076500, AALP_AA8G083800, AALP_AA8G085900, AALP_AA8G088200,
AALP_AA8G088600, AALP_AA8G091500, AALP_AA8G165800, AALP_AA8G165900, AALP_AA8G170900, AALP_AA8G171000, AALP_AA8G175500, AALP_AA8G191900, AALP_AA8G202500, AALP_AA8G205400, AALP_AA8G209800, AALP_AA8G211000, AALP_AA8G221700, AALP_AA8G221800, AALP_AA8G236300, AALP_AA8G237900, AALP_AA8G239100, AALP_AA8G241500, AALP_AA8G242100, AALP_AA8G253600, AALP_AA8G254200, AALP_AA8G264000, AALP_AA8G266500, AALP_AA8G275500, AALP_AA8G278800,
AALP_AA8G284800, AALP_AA8G284900, AALP_AA8G295900, AALP_AA8G301800, AALP_AA8G302300, AALP_AA8G303200, AALP_AA8G310900, AALP_AA8G319700, AALP_AA8G335200, AALP_AA8G336900, AALP_AA8G337000, AALP_AA8G339900, AALP_AA8G346000, AALP_AA8G352000, AALP_AA8G358200, AALP_AA8G365200, AALP_AA8G365900, AALP_AA8G366000, AALP_AA8G369600, AALP_AA8G371400, AALP_AA8G374100, AALP_AA8G381600, AALP_AA8G388900, AALP_AA8G400800, AALP_AA8G414800,
AALP_AA8G416800, AALP_AA8G421900, AALP_AA8G440000, AALP_AA8G449200, AALP_AA8G459900, AALP_AA8G463100, AALP_AA8G469400, AALP_AA8G483600, AALP_AA8G508800, AALP_AAs40007U000200, AALP_AAs40498U000500, AALP_AAs41084U000100, AALP_AAs41566U000200, AALP_AAs41929U000100, AALP_AAs43670U000100, AALP_AAs43988U000100, AALP_AAs44202U000100, AALP_AAs45999U000500, AALP_AAs45999U000600, AALP_AAs46735U000100, AALP_AAs47721U000100, AALP_AAs48164U000100, AALP_AAs48387U000300, AALP_AAs49011U000100, AALP_AAs50253U000100,
AALP_AAs50430U000100, AALP_AAs50448U000100, AALP_AAs50735U000100, AALP_AAs50814U000100, AALP_AAs50814U000200, AALP_AAs51970U000300, AALP_AAs53509U000100, AALP_AAs54424U000300, AALP_AAs54686U000300, AALP_AAs55360U000100, AALP_AAs55560U001300, AALP_AAs56506U000100, AALP_AAs56912U000300, AALP_AAs58904U000300, AALP_AAs59166U000100, AALP_AAs59235U000200, AALP_AAs59400U000400, AALP_AAs59400U000500, AALP_AAs60104U000100, AALP_AAs61453U000100, AALP_AAs62473U000100, AALP_AAs62620U000100, AALP_AAs62636U000100, AALP_AAs63595U000100, AALP_AAs63728U000100,
AALP_AAs64679U000100, AALP_AAs66813U000100, AALP_AAs67339U000100, AALP_AAs67735U000100, AALP_AAs67887U000100, AALP_AAs68119U000100, AALP_AAs68695U000100, AALP_AAs70065U000100, AALP_AAs73658U000300, AALP_AAs73871U000100, AALP_AAs74715U000200, SPL12
